One subsystem of EMBL GEMs Alteromonas stellipolaris LMG 21861, a genome-scale metabolic model of Alteromonas stellipolaris LMG 21861: 22 reactions and 28 genes.
The model file names no subsystems; reactions are grouped by the subsystem or pathway that their identifiers have in BiGG, VMH, KEGG or MetaCyc, so a group may be only a fragment of its pathway.

- Ethanol + Nicotinamide adenine dinucleotide phosphate <=> Acetaldehyde + H+ + Nicotinamide adenine dinucleotide phosphate - reduced in the cytosol. Alcohol dehydrogenase (ethanol, NADP) (EC 1.1.1.1, 1.1.1.184, 1.1.1.2), encoded by WP_057792697.1.
- D-Glycerate 2-phosphate <=> H2O + Phosphoenolpyruvate in the cytosol. Enolase (EC 4.2.1.11), encoded by eno.
- ADP + H+ + Phosphoenolpyruvate => ATP + Pyruvate in the cytosol. Pyruvate kinase (EC 2.7.1.40), encoded by WP_057791189.1 or fabF.
- Coenzyme A + Nicotinamide adenine dinucleotide + Pyruvate => Acetyl-CoA + CO2 + Nicotinamide adenine dinucleotide - reduced in the cytosol. Pyruvate dehydrogenase (EC 2.3.1.12), encoded by WP_057789989.1 and WP_057789991.1 and lpdA.
- Coenzyme A + Pyruvate + 2 Oxidized ferredoxin => Acetyl-CoA + CO2 + H+ + 2 Reduced ferredoxin in the cytosol. Pyruvate-ferredoxin oxidoreductase (EC 1.2.7.1, 1.2.7.11), no gene assigned.
- ATP + H2O + Pyruvate => AMP + 2 H+ + Phosphoenolpyruvate + Phosphate in the cytosol. Phosphoenolpyruvate synthase (EC 2.7.9.2), encoded by ppsA.
- ATP + D-Glucose => ADP + D-Glucose 6-phosphate + H+ in the cytosol. Hexokinase (D-glucose:ATP) (EC 2.7.1.2), encoded by AVL56_RS15745 or WP_057791199.1 or AVL56_RS18145.
- D-Glucose 6-phosphate <=> D-Fructose 6-phosphate in the cytosol. Glucose-6-phosphate isomerase (EC 5.3.1.9), encoded by pgi.
- ATP + D-Fructose 6-phosphate => ADP + D-Fructose 1,6-bisphosphate + H+ in the cytosol. Phosphofructokinase (EC 2.7.1.11), encoded by WP_057791696.1.
- D-Fructose 1,6-bisphosphate <=> Dihydroxyacetone phosphate + Glyceraldehyde 3-phosphate in the cytosol. Fructose-bisphosphate aldolase (EC 4.1.2.13), encoded by AVL56_RS04045.
- Dihydroxyacetone phosphate <=> Glyceraldehyde 3-phosphate in the cytosol. Triose-phosphate isomerase (EC 5.3.1.1), encoded by tpiA.
- Glyceraldehyde 3-phosphate + Nicotinamide adenine dinucleotide + Phosphate <=> 3-Phospho-D-glyceroyl phosphate + H+ + Nicotinamide adenine dinucleotide - reduced in the cytosol. Glyceraldehyde-3-phosphate dehydrogenase (EC 1.2.1.59), encoded by WP_057791204.1 or WP_057791217.1.
- 3-Phospho-D-glycerate + ATP <=> 3-Phospho-D-glyceroyl phosphate + ADP in the cytosol. Phosphoglycerate kinase (EC 2.7.2.3), encoded by AVL56_RS04040.
- D-Fructose 1,6-bisphosphate + H2O => D-Fructose 6-phosphate + Phosphate in the cytosol. Fructose-bisphosphatase (EC 3.1.3.11), encoded by AVL56_RS01130.
- GTP + Oxaloacetate => CO2 + GDP + Phosphoenolpyruvate in the cytosol. PEPCK re (EC 4.1.1.32), encoded by WP_057795274.1.
- D-Glycerate 2-phosphate <=> 3-Phospho-D-glycerate in the cytosol. Phosphoglycerate mutase (EC 5.4.2.12), encoded by AVL56_RS06990 or gpmA.
- Glycogen => Branching glycogen in the cytosol. 1,4-alpha-glucan branching enzyme (glycogen -> bglycogen) (EC 2.4.1.18), encoded by WP_057791208.1.
- Branching glycogen + Phosphate => D-Glucose 1-phosphate in the cytosol. Glycogen phosphorylase (EC 2.4.1.1), encoded by AVL56_RS07755.
- ATP + D-Glucose 1-phosphate + H+ => ADPglucose + Diphosphate in the cytosol. Glucose-1-phosphate adenylyltransferase (EC 2.7.7.27), encoded by WP_057792477.1.
- ADPglucose => ADP + Glycogen + H+ in the cytosol. Glycogen synthase (ADPGlc) (EC 2.4.1.21), encoded by WP_057790498.1 or WP_057794551.1.
- Glycogen + Phosphate => D-Glucose 1-phosphate in the cytosol. Glycogen phosphorylase, encoded by WP_057791208.1 or AVL56_RS07755.
- Branching glycogen => Glycogen in the cytosol. Glycogen debranching enzyme (bglycogen -> glycogen) (EC 2.4.1.18), encoded by WP_057791210.1.

Subsystem: Glycolysis / Gluconeogenesis